Thhalv10004616m.g targets
Eutrema salsugineum, PlantRegMap

Method: promoter scan with the factor's binding motif, no further support

Genes with the motif in their promoter (281):
Thhalv10013809m.g, Thhalv10018780m.g, Thhalv10024837m.g, Thhalv10015508m.g, Thhalv10007825m.g, Thhalv10017809m.g, Thhalv10015761m.g, Thhalv10027952m.g, Thhalv10018799m.g, Thhalv10025254m.g, Thhalv10002650m.g, Thhalv10005418m.g, Thhalv10023461m.g, Thhalv10012109m.g, Thhalv10020844m.g, Thhalv10011065m.g, Thhalv10012638m.g, Thhalv10022543m.g, Thhalv10021508m.g, Thhalv10017618m.g, Thhalv10028145m.g, Thhalv10015067m.g, Thhalv10008736m.g, Thhalv10028960m.g, Thhalv10022008m.g,
Thhalv10029153m.g, Thhalv10008884m.g, Thhalv10007918m.g, Thhalv10005421m.g, Thhalv10011867m.g, Thhalv10021081m.g, Thhalv10025857m.g, Thhalv10001659m.g, Thhalv10010645m.g, Thhalv10002841m.g, Thhalv10014220m.g, Thhalv10015096m.g, Thhalv10000096m.g, Thhalv10013842m.g, Thhalv10006503m.g, Thhalv10017856m.g, Thhalv10027471m.g, Thhalv10021988m.g, Thhalv10018190m.g, Thhalv10025235m.g, Thhalv10015671m.g, Thhalv10027838m.g, Thhalv10001762m.g, Thhalv10001649m.g, Thhalv10029306m.g,
Thhalv10002906m.g, Thhalv10028679m.g, Thhalv10000773m.g, Thhalv10023293m.g, Thhalv10001218m.g, Thhalv10028485m.g, Thhalv10022140m.g, Thhalv10018501m.g, Thhalv10019504m.g, Thhalv10015053m.g, Thhalv10023360m.g, Thhalv10028032m.g, Thhalv10006481m.g, Thhalv10003081m.g, Thhalv10029454m.g, Thhalv10002160m.g, Thhalv10029467m.g, Thhalv10027882m.g, Thhalv10005584m.g, Thhalv10012947m.g, Thhalv10026148m.g, Thhalv10009820m.g, Thhalv10010037m.g, Thhalv10013134m.g, Thhalv10027773m.g,
Thhalv10003474m.g, Thhalv10014786m.g, Thhalv10019237m.g, Thhalv10027095m.g, Thhalv10010533m.g, Thhalv10027224m.g, Thhalv10015162m.g, Thhalv10009805m.g, Thhalv10016944m.g, Thhalv10007384m.g, Thhalv10024211m.g, Thhalv10021227m.g, Thhalv10026849m.g, Thhalv10015601m.g, Thhalv10006863m.g, Thhalv10022795m.g, Thhalv10001163m.g, Thhalv10006558m.g, Thhalv10023945m.g, Thhalv10012301m.g, Thhalv10006001m.g, Thhalv10028732m.g, Thhalv10023015m.g, Thhalv10025163m.g, Thhalv10003194m.g,
Thhalv10020099m.g, Thhalv10019385m.g, Thhalv10000066m.g, Thhalv10016655m.g, Thhalv10009770m.g, Thhalv10024362m.g, Thhalv10024294m.g, Thhalv10026635m.g, Thhalv10000156m.g, Thhalv10002613m.g, Thhalv10021996m.g, Thhalv10008335m.g, Thhalv10006602m.g, Thhalv10003401m.g, Thhalv10018417m.g, Thhalv10006885m.g, Thhalv10007566m.g, Thhalv10021426m.g, Thhalv10006348m.g, Thhalv10009673m.g, Thhalv10008530m.g, Thhalv10021978m.g, Thhalv10007658m.g, Thhalv10019178m.g, Thhalv10027870m.g,
Thhalv10021647m.g, Thhalv10018778m.g, Thhalv10027847m.g, Thhalv10001486m.g, Thhalv10015473m.g, Thhalv10000716m.g, Thhalv10024080m.g, Thhalv10028491m.g, Thhalv10017788m.g, Thhalv10002555m.g, Thhalv10017747m.g, Thhalv10000091m.g, Thhalv10018100m.g, Thhalv10029106m.g, Thhalv10009788m.g, Thhalv10015163m.g, Thhalv10025755m.g, Thhalv10004012m.g, Thhalv10010541m.g, Thhalv10020996m.g, Thhalv10002904m.g, Thhalv10005443m.g, Thhalv10011227m.g, Thhalv10013846m.g, Thhalv10021071m.g,
Thhalv10014413m.g, Thhalv10013410m.g, Thhalv10004692m.g, Thhalv10015725m.g, Thhalv10020750m.g, Thhalv10022695m.g, Thhalv10028419m.g, Thhalv10019106m.g, Thhalv10014148m.g, Thhalv10012805m.g, Thhalv10000481m.g, Thhalv10018583m.g, Thhalv10006391m.g, Thhalv10002423m.g, Thhalv10022711m.g, Thhalv10009323m.g, Thhalv10001259m.g, Thhalv10008486m.g, Thhalv10008582m.g, Thhalv10021611m.g, Thhalv10010964m.g, Thhalv10004371m.g, Thhalv10006958m.g, Thhalv10008409m.g, Thhalv10000601m.g,
Thhalv10019365m.g, Thhalv10008869m.g, Thhalv10013359m.g, Thhalv10010225m.g, Thhalv10023934m.g, Thhalv10029344m.g, Thhalv10016218m.g, Thhalv10018117m.g, Thhalv10022333m.g, Thhalv10007931m.g, Thhalv10016229m.g, Thhalv10010271m.g, Thhalv10029389m.g, Thhalv10016377m.g, Thhalv10004893m.g, Thhalv10024752m.g, Thhalv10015258m.g, Thhalv10007033m.g, Thhalv10028121m.g, Thhalv10000769m.g, Thhalv10003064m.g, Thhalv10011732m.g, Thhalv10015495m.g, Thhalv10006104m.g, Thhalv10008750m.g,
Thhalv10010318m.g, Thhalv10020706m.g, Thhalv10026718m.g, Thhalv10025302m.g, Thhalv10010008m.g, Thhalv10002494m.g, Thhalv10002661m.g, Thhalv10009231m.g, Thhalv10007532m.g, Thhalv10027081m.g, Thhalv10012975m.g, Thhalv10024894m.g, Thhalv10015987m.g, Thhalv10012015m.g, Thhalv10007309m.g, Thhalv10006425m.g, Thhalv10017132m.g, Thhalv10011924m.g, Thhalv10023973m.g, Thhalv10011432m.g, Thhalv10000840m.g, Thhalv10024631m.g, Thhalv10016513m.g, Thhalv10024932m.g, Thhalv10015862m.g,
Thhalv10009416m.g, Thhalv10006437m.g, Thhalv10021448m.g, Thhalv10003061m.g, Thhalv10006082m.g, Thhalv10012499m.g, Thhalv10016914m.g, Thhalv10028199m.g, Thhalv10027077m.g, Thhalv10004909m.g, Thhalv10017629m.g, Thhalv10005803m.g, Thhalv10020659m.g, Thhalv10028507m.g, Thhalv10026465m.g, Thhalv10027984m.g, Thhalv10018105m.g, Thhalv10001137m.g, Thhalv10026755m.g, Thhalv10012903m.g, Thhalv10016694m.g, Thhalv10006182m.g, Thhalv10015813m.g, Thhalv10009982m.g, Thhalv10017847m.g,
Thhalv10020751m.g, Thhalv10015164m.g, Thhalv10008268m.g, Thhalv10002422m.g, Thhalv10015898m.g, Thhalv10009310m.g, Thhalv10016227m.g, Thhalv10002782m.g, Thhalv10016252m.g, Thhalv10008133m.g, Thhalv10011262m.g, Thhalv10025283m.g, Thhalv10009563m.g, Thhalv10017320m.g, Thhalv10028092m.g, Thhalv10029240m.g, Thhalv10023230m.g, Thhalv10015057m.g, Thhalv10004836m.g, Thhalv10026290m.g, Thhalv10000868m.g, Thhalv10014274m.g, Thhalv10004855m.g, Thhalv10024315m.g, Thhalv10018422m.g,
Thhalv10007162m.g, Thhalv10005500m.g, Thhalv10028438m.g, Thhalv10029000m.g, Thhalv10014089m.g, Thhalv10024579m.g
